Lipoprotein biosynthesis (N-acyl transfer) in Caballeronia calidae

Class: Protein modification. Proteins placed by automatic annotation (unreviewed entries).

Member: apolipoprotein N-acyltransferase (EC 2.3.1.269). Genes: lnt (AWB78_02328, A0A158B5T6)
  N-terminal S-1,2-diacyl-sn-glyceryl-L-cysteinyl-[lipoprotein] + a glycerophospholipid = N-acyl-S-1,2-diacyl-sn-glyceryl-L-cysteinyl-[lipoprotein] + a 2-acyl-sn-glycero-3-phospholipid + H(+) [RHEA:48228]
